IMP biosynthesis via de novo pathway in Roseivirga misakiensis

Class: Purine metabolism. Proteins placed by automatic annotation (unreviewed entries).

Sub-pathway: IMP from 5-formamido-1-(5-phospho-D-ribosyl)imidazole-4-carboxamide
Step 1 of 1: IMP cyclohydrolase (EC 3.5.4.10); phosphoribosylaminoimidazolecarboxamide formyltransferase (EC 2.1.2.3). Genes: purH (BFP71_03860, A0A1E5T604)
  IMP + H2O = 5-formamido-1-(5-phospho-D-ribosyl)imidazole-4-carboxamide [RHEA:18445]
  (6R)-10-formyltetrahydrofolate + 5-amino-1-(5-phospho-beta-D-ribosyl)imidazole-4-carboxamide = 5-formamido-1-(5-phospho-D-ribosyl)imidazole-4-carboxamide + (6S)-5,6,7,8-tetrahydrofolate [RHEA:22192]

Sub-pathway: N(1)-(5-phospho-D-ribosyl)glycinamide from 5-phospho-alpha-D-ribose 1-diphosphate
Step 2 of 2: phosphoribosylamine--glycine ligase (EC 6.3.4.13). Genes: purD (BFP71_01890, A0A1E5T4Z9)
  5-phospho-beta-D-ribosylamine + glycine + ATP = N(1)-(5-phospho-beta-D-ribosyl)glycinamide + ADP + phosphate + H(+) [RHEA:17453]

Sub-pathway: N(2)-formyl-N(1)-(5-phospho-D-ribosyl)glycinamide from N(1)-(5-phospho-D-ribosyl)glycinamide (10-formyl THF route)
Step 1 of 1: phosphoribosylglycinamide formyltransferase 1 (EC 2.1.2.2). Genes: purN (BFP71_03855, A0A1E5T5Z2)
  N(1)-(5-phospho-beta-D-ribosyl)glycinamide + (6R)-10-formyltetrahydrofolate = N(2)-formyl-N(1)-(5-phospho-beta-D-ribosyl)glycinamide + (6S)-5,6,7,8-tetrahydrofolate + H(+) [RHEA:15053]

Sub-pathway: 5-amino-1-(5-phospho-D-ribosyl)imidazole from N(2)-formyl-N(1)-(5-phospho-D-ribosyl)glycinamide
Step 1 of 2: phosphoribosylformylglycinamidine synthase (EC 6.3.5.3). Genes: purL (BFP71_10250, A0A1E5SLB4)
  N(2)-formyl-N(1)-(5-phospho-beta-D-ribosyl)glycinamide + L-glutamine + ATP + H2O = 2-formamido-N(1)-(5-O-phospho-beta-D-ribosyl)acetamidine + L-glutamate + ADP + phosphate + H(+) [RHEA:17129]

Sub-pathway: 5-amino-1-(5-phospho-D-ribosyl)imidazole-4-carboxylate from 5-amino-1-(5-phospho-D-ribosyl)imidazole (N5-CAIR route)
Step 1 of 2: 5-(carboxyamino)imidazole ribonucleotide synthase (EC 6.3.4.18). Genes: purK (BFP71_00180, A0A1E5T7X3)
  5-amino-1-(5-phospho-beta-D-ribosyl)imidazole + hydrogencarbonate + ATP = 5-carboxyamino-1-(5-phospho-D-ribosyl)imidazole + ADP + phosphate + 2 H(+) [RHEA:19317]
Step 2 of 2: 5-(carboxyamino)imidazole ribonucleotide mutase (EC 5.4.99.18). Genes: purE (BFP71_00175, A0A1E5T7W3)
  5-carboxyamino-1-(5-phospho-D-ribosyl)imidazole + H(+) = 5-amino-1-(5-phospho-D-ribosyl)imidazole-4-carboxylate [RHEA:13193]

Sub-pathway: 5-amino-1-(5-phospho-D-ribosyl)imidazole-4-carboxamide from 5-amino-1-(5-phospho-D-ribosyl)imidazole-4-carboxylate
Step 1 of 2: phosphoribosylaminoimidazolesuccinocarboxamide synthase (EC 6.3.2.6). Genes: purC (BFP71_17245, A0A1E5T1C0)
  5-amino-1-(5-phospho-D-ribosyl)imidazole-4-carboxylate + L-aspartate + ATP = (2S)-2-[5-amino-1-(5-phospho-beta-D-ribosyl)imidazole-4-carboxamido]succinate + ADP + phosphate + 2 H(+) [RHEA:22628]
Step 2 of 2: adenylosuccinate lyase (EC 4.3.2.2). Genes: BFP71_07665 (A0A1E5SK04)
  (2S)-2-[5-amino-1-(5-phospho-beta-D-ribosyl)imidazole-4-carboxamido]succinate = 5-amino-1-(5-phospho-beta-D-ribosyl)imidazole-4-carboxamide + fumarate [RHEA:23920]
  N(6)-(1,2-dicarboxyethyl)-AMP = fumarate + AMP [RHEA:16853]
